FMN biosynthesis in Monilinia fructigena

Class: Cofactor biosynthesis. Proteins placed by automatic annotation (unreviewed entries).

Sub-pathway: FMN from riboflavin (ATP route)
Step 1 of 1: riboflavin kinase (EC 2.7.1.26). Genes: DID88_004410 (A0A395IQI7)
  riboflavin + ATP = FMN + ADP + H(+) [RHEA:14357]
